Organism: Paraneptunicella aestuarii NBU2194, genome GCF_019900845.1 (Gammaproteobacteria); 3 of 7 orthologous groups of one pathway present.

- RidA, Enamine deaminase RidA (COG0251; EC 3.5.99.10): KIH87_RS17055 (WP_232359061.1, 127 aa)
- NfnB, Malonic semialdehyde reductase (COG0778; EC 1.1.1.298): KIH87_RS08950 (WP_232361189.1, 183 aa), KIH87_RS11570 (WP_232358027.1, 214 aa), KIH87_RS12350 (WP_232358172.1, 239 aa)
- YdfG, 3-hydroxy acid dehydrogenase (COG4221; 1.1.1.298;EC 1.1.1.381): KIH87_RS10445 (WP_232357836.1, 8792 aa), KIH87_RS13105 (WP_232358315.1, 577 aa), KIH87_RS15115 (WP_232358684.1, 244 aa)
Not found in this genome: SsuD (COG2141), PncA (COG1335), RutF (COG1853), UraA (COG2233)

Pathway or system: Pyrimidine degradation.
